Fruitfly-GEM: Eicosanoid metabolism
Organism: Drosophila melanogaster
45 reactions and 15 genes.

reaction | equation | compartment | EC | gene rule | PMID
Cytochrome P450 Leukotriene B4 | 20-OH-LTB4 + NADPH + 1.5 O2 -> 20-COOH-LTB4 + 2 H2O + NADP+ | endoplasmic reticulum | - | - | 11160764, 2172735, 3001504
Phosphatidate Phosphatase | 1-lyso-2-arachidonoyl-phosphatidate + H2O <-> 2-arachidonoylglycerol + Pi | Golgi apparatus | 3.1.3.4 | CG11426 | 11641243
Phosphatidate Phosphatase | 1-lyso-2-arachidonoyl-phosphatidate + H2O <-> 2-arachidonoylglycerol + Pi | endoplasmic reticulum | 3.1.3.4 | CG11426 | 11641243
prostaglandin E2 to prostaglandin A2 conversion | prostaglandin E2 <-> H2O + prostaglandin A2 | mitochondria | - | - | 10200320, 234423
Glutathione Transferase | GSH + prostaglandin A2 <-> S-(PGA2)-glutathione | mitochondria | 2.5.1.18 | CG33177 or CG33178 or Mgstl or GstZ1 | 9755286
long-chain-fatty-acid-CoA ligase | 6,7-dihydro-5-oxo-12-epi-LTB4 + ATP + CoA -> 5-oxo-12(R)-hydroxy-eicosa-(8E,10E,14Z)-trienoyl-CoA + AMP + PPi | mitochondria | 6.2.1.3 | Acsl or CG3961 | 9784915
long-chain-fatty-acid-CoA ligase | 6,7-dihydro-5-oxo-12-epi-LTB4 + ATP + CoA -> 5-oxo-12(R)-hydroxy-eicosa-(8E,10E,14Z)-trienoyl-CoA + AMP + PPi | endoplasmic reticulum | 6.2.1.3 | Acsl or CG3961 | 9784915
long-chain-fatty-acid-CoA ligase | 6,7-dihydro-5-oxo-12-epi-LTB4 + ATP + CoA -> 5-oxo-12(R)-hydroxy-eicosa-(8E,10E,14Z)-trienoyl-CoA + AMP + PPi | peroxisome | 6.2.1.3 | Acsl or CG3961 | 9784915
3-hydroxyacyl-CoA dehydrogenase | 3(S),12(R)-dihydroxy-5-oxo-eicosa-(8E,10E,14Z)-trienoyl-CoA + NAD+ <-> 3,5-dioxo-12(R)-hydroxy-eicosa-(8E,10E,14Z)-trienoyl-CoA + H+ + NADH | cytosol | 1.1.1.35 | scu | 7649996
3-hydroxyacyl-CoA dehydrogenase | 3(S),12(S)-dihydroxy-5-oxo-eicosa-(8E,10E,14Z)-trienoyl-CoA + NAD+ <-> 3,5-dioxo-12(S)-hydroxy-eicosa-(8E,10E,14Z)-trienoyl-CoA + H+ + NADH | cytosol | 1.1.1.35 | scu | 7649996
FMN reductase (NADPH) (prostaglandin J2) | prostaglandin J2 <-> delta-12-prostaglandin J2 | mitochondria | 1.5.1.38, 1.5.1.39, 1.5.1.41 | - | 11786541, 8521498
Glutathione Transferase | delta-12-prostaglandin J2 + GSH <-> S-(9-deoxy-delta9,12-PGD2)-glutathione | mitochondria | 2.5.1.18 | CG33177 or CG33178 or Mgstl or GstZ1 | 9755286
prostaglandin J2 to delta-12-prostaglandin J2 conversion | prostaglandin J2 <-> delta-12-prostaglandin J2 | endoplasmic reticulum | - | - | 11786541, 8521498
Glutathione Transferase | delta-12-prostaglandin J2 + GSH <-> S-(9-deoxy-delta9,12-PGD2)-glutathione | endoplasmic reticulum | 2.5.1.18 | CG33177 or CG33178 or Mgstl | 9755286
Leukotriene-B4 20-Monooxygenase | 10,11-dihydro-12-epi-LTB4 + H+ + NADPH + O2 -> 20-OH-10,11-dihydro-LTB4 + H2O + NADP+ | cytosol | 1.14.14.94 | - | 8244977, 9862787
long-chain-fatty-acid-CoA ligase | 10,11-dihydro-12-epi-LTB4 + ATP + CoA -> 10,11-dihydro-LTB4-CoA + AMP + PPi | mitochondria | 6.2.1.3 | Acsl or CG3961 | 9784915
long-chain-fatty-acid-CoA ligase | 10,11-dihydro-12-epi-LTB4 + ATP + CoA -> 10,11-dihydro-LTB4-CoA + AMP + PPi | endoplasmic reticulum | 6.2.1.3 | Acsl or CG3961 | 9784915
long-chain-fatty-acid-CoA ligase | 10,11-dihydro-12-epi-LTB4 + ATP + CoA -> 10,11-dihydro-LTB4-CoA + AMP + PPi | peroxisome | 6.2.1.3 | Acsl or CG3961 | 9784915
3-hydroxyacyl-CoA dehydrogenase | 3(S),5(S),12(R)-trihydroxy-eicosa-8-trans-6,14-cis-trienoyl-CoA + NAD+ <-> 3-oxo-5(S),12(R)-dihydroxy-eicosa-8-trans-6,14-cis-trienoyl-CoA + H+ + NADH | cytosol | 1.1.1.35 | scu | 11368003, 9862787
arachidonate to 9-peroxy-(5Z,7E,11Z,14Z)-eicosatetraenoate conversion | 3 arachidonate + 5 H+ + 5 O2- -> 3 9-peroxy-(5Z,7E,11Z,14Z)-eicosatetraenoate + 4 H2O | cytosol | - | - | 2123555
arachidonate to 12-peroxy-(5Z,8Z,10E,14Z)-eicosatetraenoate conversion | 3 arachidonate + 5 H+ + 5 O2- -> 3 12-peroxy-(5Z,8Z,10E,14Z)-eicosatetraenoate + 4 H2O | cytosol | - | - | 2123555
arachidonate to 8-peroxy-(5Z,9E,11Z,14Z)-eicosatetraenoate conversion | 4 arachidonate + 5 O2 -> 4 8-peroxy-(5Z,9E,11Z,14Z)-eicosatetraenoate + 2 H2O | cytosol | - | - | 2123555
arachidonate to 11-peroxy-(5Z,8Z,12E,14Z)-eicosatetraenoate conversion | 3 arachidonate + 5 H+ + 5 O2- -> 3 11-peroxy-(5Z,8Z,12E,14Z)-eicosatetraenoate + 4 H2O | cytosol | - | - | 2123555
palmitoyl-CoA hydrolase (15(S)-HPETE) | 15(S)-HPETE <-> 15(S)-HEPE + H2O | cytosol | 3.1.2.2 | - | 11034610
Glutathione Transferase | 9-deoxy-delta12-PGD2 + GSH <-> S-(9-deoxy-delta12-PGD2)-glutathione | mitochondria | 2.5.1.18 | CG33177 or CG33178 or Mgstl or GstZ1 | 9755286
Glutathione Transferase | GSH + prostaglandin J2 <-> S-(PGJ2)-glutathione | mitochondria | 2.5.1.18 | CG33177 or CG33178 or Mgstl or GstZ1 | 9755286
Glutathione Transferase | GSH + prostaglandin J2 <-> S-(PGJ2)-glutathione | endoplasmic reticulum | 2.5.1.18 | CG33177 or CG33178 or Mgstl | 9755286
arachidonate 5-lipoxygenase (prostaglandin D2) | 2 H+ + prostaglandin D2 <-> 9-deoxy-delta12-PGD2 + H2O | endoplasmic reticulum | 1.13.11.34 | - | 9755286
Glutathione Transferase | 9-deoxy-delta12-PGD2 + GSH <-> S-(9-deoxy-delta12-PGD2)-glutathione | endoplasmic reticulum | 2.5.1.18 | CG33177 or CG33178 or Mgstl | 9755286
Glutathione Transferase | GSH + prostaglandin A2 <-> S-(PGA2)-glutathione | endoplasmic reticulum | 2.5.1.18 | CG33177 or CG33178 or Mgstl | 9755286
Glutathione Transferase | GSH + prostaglandin A1 <-> S-(PGA1)-glutathione | mitochondria | 2.5.1.18 | CG33177 or CG33178 or Mgstl or GstZ1 | 9755286
Glutathione Transferase | GSH + prostaglandin A1 <-> S-(PGA1)-glutathione | endoplasmic reticulum | 2.5.1.18 | CG33177 or CG33178 or Mgstl | 9755286
3-hydroxyacyl-CoA dehydrogenase | 20-CoA-20-oxo-18r-hydroxy-LTB4 + NAD+ <-> 18,20-dioxo-20-CoA-LTB4 + H+ + NADH | cytosol | 1.1.1.35 | scu | 12054595
Prostaglandin-E Synthase | prostaglandin H1 <-> prostaglandin E1 | nucleus | 5.3.99.3 | p23 | 9115911, 9732298
Carbonyl Reductase (NADPH) | 12-oxo-20-carboxy-LTB4 + H+ + NADPH <-> 12-oxo-10,11-dihydro-20-COOH-LTB4 + NADP+ | mitochondria | 1.1.1.184 | Dhrs4 | 8244977, 9862787
Carbonyl Reductase (NADPH) | 12-oxo-20-carboxy-LTB4 + H+ + NADPH <-> 12-oxo-10,11-dihydro-20-COOH-LTB4 + NADP+ | peroxisome | 1.1.1.184 | Dhrs4 | 8244977, 9862787
(13E)-(15S)-11alpha,15-dihydroxy-9-oxoprost-13-enoate:NADP+ 15-oxidoreductase | (13E)-11alpha-hydroxy-9,15-dioxoprost-13-enoate + H+ + NADPH <-> NADP+ + prostaglandin E1 | cytosol | 1.1.1.197 | Dhrs4 | -
leukotriene C4 hydrolysis | H2O + leukotriene C4 <-> glycine + leukotriene F4 | cytosol | - | - | -
LTD4 hydrolysis | H2O + LTD4 <-> glycine + leukotriene E4 | cytosol | - | - | -
leukotriene F4 hydrolysis | H2O + leukotriene F4 <-> glutamate + leukotriene E4 | cytosol | - | - | -
leukotriene-C4 hydrolase | H2O + leukotriene C4 <-> glutamate + LTD4 | endoplasmic reticulum | 2.3.2.2 | CG1492 or CG17636 or Ggt-1 | -
prostaglandin-D synthase (prostaglandin D2) | prostaglandin D2 <-> prostaglandin H2 | endoplasmic reticulum | 5.3.99.2 | GstS1 | -
prostaglandin E synthase (prostaglandin E2) | prostaglandin E2 <-> prostaglandin H2 | endoplasmic reticulum | 5.3.99.3 | p23 or Su(P) [Su_P] or CG33177 | -
20-OH-LTB4 to 20-COOH-LTB4 conversion | 20-OH-LTB4 + O2 -> 20-COOH-LTB4 + H+ + H2O | endoplasmic reticulum | - | - | -
Formation of Thromboxane B2 | H2O + thromboxane A2 -> thromboxane B2 | cytosol | - | - | 21962087